Organism: Aureobasidium namibiae CBS 147.97. Proteins placed by automatic annotation (unreviewed entries).

Sub-pathway: prephenate from chorismate
Step 1 of 1: chorismate mutase (EC 5.4.99.5). Genes: M436DRAFT_63271 (A0A074WLB9)
  chorismate = prephenate [RHEA:13897]

Pathway: prephenate biosynthesis (metabolic intermediate biosynthesis) in Aureobasidium namibiae CBS 147.97.
